Organism: Glycine max
Source: PlantRegMap
Method: promoter motif matches that lie in conserved elements or pass the FunTFBS conservation filter

Targets with a functional binding site (FunTFBS) (62):
Glyma.01G241000, Glyma.02G136700, Glyma.02G246100, Glyma.02G309700, Glyma.03G045800, Glyma.03G166400, Glyma.03G232700, Glyma.03G261500, Glyma.04G007400, Glyma.04G010400, Glyma.04G247900, Glyma.05G112900, Glyma.05G239400, Glyma.06G114800, Glyma.06G125700, Glyma.06G136600, Glyma.06G168800, Glyma.07G073500, Glyma.07G126200, Glyma.08G046500, Glyma.08G334500, Glyma.09G007000, Glyma.09G283400, Glyma.10G072700, Glyma.10G130400,
Glyma.10G140500, Glyma.10G188300, Glyma.10G237600, Glyma.11G014700, Glyma.11G080500, Glyma.11G105900, Glyma.11G108300, Glyma.11G130600, Glyma.11G169700, Glyma.12G008400, Glyma.12G046400, Glyma.12G055000, Glyma.12G190000, Glyma.12G198300, Glyma.12G203100, Glyma.13G035500, Glyma.13G105800, Glyma.13G151200, Glyma.13G156700, Glyma.13G255100, Glyma.13G262700, Glyma.14G002200, Glyma.14G160600, Glyma.15G111400, Glyma.16G031600,
Glyma.16G046000, Glyma.16G116300, Glyma.18G067500, Glyma.18G121600, Glyma.18G140500, Glyma.19G167500, Glyma.19G169700, Glyma.19G169800, Glyma.19G229700, Glyma.20G012800, Glyma.20G026700, Glyma.20G083900

Targets with a motif in a conserved element (38):
Glyma.20G184700, Glyma.05G128000, Glyma.03G092600, Glyma.10G297000, Glyma.19G014900, Glyma.16G120700, Glyma.06G251200, Glyma.08G082900, Glyma.03G261300, Glyma.10G244000, Glyma.16G027200, Glyma.10G089500, Glyma.14G193700, Glyma.04G232400, Glyma.08G010700, Glyma.17G068700, Glyma.04G210400, Glyma.06G186400, Glyma.02G126300, Glyma.13G294000, Glyma.06G253200, Glyma.17G029200, Glyma.17G102200, Glyma.09G189100, Glyma.17G167900,
Glyma.10G239100, Glyma.05G191900, Glyma.08G308400, Glyma.20G092300, Glyma.08G010600, Glyma.19G140900, Glyma.07G058200, Glyma.04G157200, Glyma.16G103800, Glyma.17G163400, Glyma.16G111300, Glyma.13G169400, Glyma.18G108600

Regulon: Glyma.14G210600 targets
